Efferocytosis - Pseudonaja textilis (eastern brown snake)
KEGG pathway ptex04148
Organism: Pseudonaja textilis (eastern brown snake) (Eukaryotes > Animals > Reptiles > Squamata)
Genes are placed on KEGG's reference pathway by orthology. The organism may not use every step.
Class: Cellular Processes > Transport and catabolism

[Interactions and regulation (reference wiring, genes placed by orthology)]
- CASP3 activates XKR9 group (XKR9, XKR4, XKR6, XKR7).
- CASP3 inhibits ATP8A1 group (ATP8A1, ATP8A2, ATP11B, ATP11A, ATP11C).
- XKR9 group binds BSG.
- XKR9 group changes state to Phosphatidylserine.
- Phosphatidylserine binds MFGE8, GAS6, PROS1, ADGRB1, HAVCR2 and STAB1/STAB2.
- MFGE8 binds ITGAV.
- ITGAV binds ITGB3/ITGB5.
- ITGB3/ITGB5 binds PTK2.
- PTK2 phosphorylates BCAR1.
- BCAR1 binds CRKL/CRK/113443596 [CRK].
- CRKL/CRK/113443596 [CRK] activates DOCK1 by binding.
- DOCK1 activates RAC1.
- RAC1 activates ABCA1.
- GAS6 binds MERTK, AXL and TYRO3.
- MERTK indirectly activates MAPK3/MAPK1.
- MAPK3/MAPK1 indirectly induces expression of PTGS2 and ATP2A3/113453185 [ATP2A].
- PTGS2 indirectly activates Prostaglandin E2.
- Prostaglandin E2 activates PTGER2/PTGER4.
- PTGER2/PTGER4 indirectly activates CREB1.
- CREB1 induces expression of TGFB1.
- ATP2A3/113453185 [ATP2A] indirectly inhibits CAMK2A group (CAMK2A, CAMK2D, CAMK2G, CAMK2B).
- CAMK2A group phosphorylates MAPK11 group (MAPK11, MAPK12, MAPK13, MAPK14, 113447763 [P38], 113447794 [P38]).
- MAPK11 group phosphorylates MAPKAPK2.
- MAPKAPK2 changes state to ALOX5 (phosphorylation).
- AXL binds ELMO1.
- ELMO1 binds DOCK1.
- TYRO3 binds ELMO1.
- PROS1 binds MERTK and TYRO3.
- ADGRB1 binds ELMO1.
- HAVCR2 activates RAC1.
- STAB1/STAB2 binds GULP1.
- GULP1 activates RAC1.
- ATP8A1 group binds CDC50A/CDC50B.
- ATP8A1 group changes state to Phosphatidylserine.
- ATP binds P2RY2/P2RY6/P2RY12.
- UTP binds P2RY2/P2RY6/P2RY12.
- Sphingosine 1-phosphate binds S1PR1.
- S1PR1 activates NFATC2 group (NFATC2, NFATC1, NFATC3, NFATC4).
- NFATC2 group induces expression of HIF1A/ARNT.
- HIF1A/ARNT induces expression of 113454279 [EPO].
- 113454279 [EPO] binds EPOR.
- EPOR activates JAK2.
- JAK2 phosphorylates MAPK3/MAPK1.
- MAPK3/MAPK1 activates CEBPB.
- CEBPB induces expression of PPARG.
- PPARG binds RXRA.
- PPARG induces expression of MERTK, GAS6, MFGE8 and 113436599 [CD36]/113436617 [CD36]/113450782 [CD36].
- THBS1 binds 113436599 [CD36]/113436617 [CD36]/113450782 [CD36].
- 113436599 [CD36]/113436617 [CD36]/113450782 [CD36] indirectly activates MAP2K1/MAP2K2.
- MAP2K1/MAP2K2 phosphorylates MAPK3/MAPK1.
- ANO6 group (ANO6, ANO3, ANO4, ANO5, ANO7, ANO9, 113446197 [ANO7]) changes state to Phosphatidylserine.
- CALR3/CALR/113440597 [CALR] binds LRP1 and C1QA/C1QB/C1QC.
- C1QA/C1QB/C1QC binds LRP1 and SCARF1.
- LRP1 binds GULP1.
- SCARF1 binds GULP1.
- CD47 binds SIRPA.
- SIRPA activates PTPN6, PTPN11/113446178 [PTPN11] and PECAM1.
- PECAM1 activates PTPN6.
- PECAM1 binds PECAM1.
- CX3CR1 indirectly induces expression of MERTK.
- ADAM17 group (ADAM17, ADAM10, ADAM9, 113439166 [ADAM9]) inhibits MERTK.
- MEGF10/MEGF11 binds C1QA/C1QB/C1QC and GULP1.
- RAB5A/RAB5B/RAB5C binds TGFBRAP1 group (TGFBRAP1, VPS8, VPS11, VPS16, VPS18, VPS33A).
- S-Adenosyl-L-methionine activates DNMT3A.
- DNMT3A indirectly inhibits DUSP16 group (DUSP16, DUSP5, DUSP8, DUSP4, DUSP2, DUSP7).
- DUSP16 group inhibits MAPK3/MAPK1.
- NAD+ activates SIRT1.
- SIRT1 activates PBX1.
- PBX1 induces expression of IL10.
- SLC66A1L/SLC66A1 changes state to L-Arginine.
- VPS11 group (VPS11, VPS16, VPS18, VPS33A, VPS39, VPS41) binds RAB7A/RAB7B/113443294 [RAB7A].
- 113442740 [LIPA] group (113442740 [LIPA], 113442759 [LIPA], 113442775 [LIPA], 113449030 [LIPA]) activates NR1H3/NR1H2 and PPARG.
- NR1H3/NR1H2 induces expression of ABCA1 and TGFB1.
- PLA2G15 activates PPARG.

[Genes]
- UQCRFS1 (113445022): ubiquinol-cytochrome c reductase iron-sulfur subunit [K00411; EC 7.1.1.8]
- ALOX5 (113448132): arachidonate 5-lipoxygenase [K00461; EC 1.13.11.34]
- 113442740: putative lysosomal acid lipase/cholesteryl ester hydrolase [K01052; EC 3.1.1.13]
- 113442759: lysosomal acid lipase/cholesteryl ester hydrolase-like [K01052; EC 3.1.1.13]
- 113442775: LOW QUALITY PROTEIN: putative lysosomal acid lipase/cholesteryl ester hydrolase [K01052; EC 3.1.1.13]
- 113449030: lipase member K-like isoform X1 [K01052; EC 3.1.1.13]
- 113441504: caspase 1 [K01370; EC 3.4.22.36]
- ARG1 (113439642): arginase [K01476; EC 3.5.3.1]
- ARG2 (113441523): arginase [K01476; EC 3.5.3.1]
- ODC1 (113432978): ornithine decarboxylase [K01581; EC 4.1.1.17]
- CASP3 (113434641): caspase-3 [K02187; EC 3.4.22.56]
- PANX1 (113440501): pannexin 1 [K03443]
- PROS1 (113436363): protein S [K03908]
- C1QA (113454408): complement C1q subcomponent subunit A [K03986]
- C1QB (113450788): complement C1q subcomponent subunit B [K03987]
- C1QC (113450787): complement C1q subcomponent subunit C [K03988]
- CX3CR1 (113447507): CX3C chemokine receptor 1 isoform X1 [K04192]
- PTGER2 (113434906): prostaglandin E2 receptor EP2 subtype [K04259]
- PTGER4 (113446355): prostaglandin E2 receptor EP4 subtype [K04261]
- P2RY2 (113451039): P2Y purinoceptor 2 [K04269]
- P2RY6 (113451036): P2Y purinoceptor 6 [K04272]
- S1PR1 (113436158): sphingosine 1-phosphate receptor 1 [K04288]
- P2RY12 (113436906): P2Y purinoceptor 12 [K04298]
- MAP2K1 (113442026): dual specificity mitogen-activated protein kinase kinase 1 [K04368; EC 2.7.12.2]
- MAP2K2 (113450336): dual specificity mitogen-activated protein kinase kinase 2 [K04369; EC 2.7.12.2]
- MAPK3 (113443485): mitogen-activated protein kinase 1-like [K04371; EC 2.7.11.24]
- MAPK1 (113446490): mitogen-activated protein kinase 1 [K04371; EC 2.7.11.24]
- RAC1 (113438763): ras-related C3 botulinum toxin substrate 1 isoform X1 [K04392]
- CASP7 (113439116): caspase 7 [K04397; EC 3.4.22.60]
- 113447704: caspase 7 [K04397; EC 3.4.22.60]
- 113443596: crk-like protein [K04438]
- CRKL (113447037): crk-like protein [K04438]
- CRK (113449997): adapter molecule crk [K04438]
- MAPK11 (113445070): mitogen-activated protein kinase 11 [K04441; EC 2.7.11.24]
- MAPK12 (113445079): mitogen-activated protein kinase 12 isoform X1 [K04441; EC 2.7.11.24]
- MAPK13 (113446951): p38 MAP kinase [K04441; EC 2.7.11.24]
- MAPK14 (113446987): p38 MAP kinase [K04441; EC 2.7.11.24]
- 113447763: p38 MAP kinase [K04441; EC 2.7.11.24]
- 113447794: p38 MAP kinase [K04441; EC 2.7.11.24]
- MAPKAPK2 (113446087): MAP kinase-activated protein kinase 2 [K04443; EC 2.7.11.1]
- NFATC1 (113435562): nuclear factor of activated T-cells, cytoplasmic 1 isoform X1 [K04446]
- JAK2 (113438399): Janus kinase 2 [K04447; EC 2.7.10.2]
- DUSP16 (113437289): dual specificity protein phosphatase 16 [K04459; EC 3.1.3.16, 3.1.3.48]
- DUSP5 (113439097): dual specificity protein phosphatase 5 [K04459; EC 3.1.3.16, 3.1.3.48]
- DUSP8 (113440370): dual specificity protein phosphatase 8 [K04459; EC 3.1.3.16, 3.1.3.48]
- DUSP4 (113444117): dual specificity protein phosphatase 4 [K04459; EC 3.1.3.16, 3.1.3.48]
- DUSP2 (113445825): dual specificity protein phosphatase 2 [K04459; EC 3.1.3.16, 3.1.3.48]
- DUSP7 (113453525): dual specificity protein phosphatase 7 [K04459; EC 3.1.3.16, 3.1.3.48]
- CAMK2A (113433811): calcium/calmodulin-dependent protein kinase type II subunit alpha [K04515; EC 2.7.11.17]
- CAMK2D (113434772): calcium/calmodulin-dependent protein kinase type II subunit delta isoform X1 [K04515; EC 2.7.11.17]
- CAMK2G (113443011): calcium/calmodulin-dependent protein kinase type II subunit gamma isoform X1 [K04515; EC 2.7.11.17]
- CAMK2B (113447676): calcium/calmodulin-dependent protein kinase type II subunit beta isoform X1 [K04515; EC 2.7.11.17]
- LRP1 (113444862): prolow-density lipoprotein receptor-related protein 1 isoform X1 [K04550]
- ADGRB1 (113446392): adhesion G protein-coupled receptor B1 [K04596]
- SPHK1 (113437253): sphingosine kinase [K04718; EC 2.7.1.91]
- SPHK2 (113443657): sphingosine kinase [K04718; EC 2.7.1.91]
- EPOR (113446911): erythropoietin receptor [K05079]
- AXL (113446015): AXL receptor tyrosine kinase [K05115; EC 2.7.10.1]
- TYRO3 (113442308): TYRO3 protein tyrosine kinase 3 [K05116; EC 2.7.10.1]
- MERTK (113433368): c-mer proto-oncogene tyrosine kinase [K05117; EC 2.7.10.1]
- 113454279: erythropoietin-like [K05437]
- IL10 (113446135): interleukin-10 [K05443]
- GAS6 (113440774): growth arrest-specific protein 6 [K05464]
- ABCA1 (113448022): ATP-binding cassette, subfamily A (ABC1), member 1 [K05641]
- PTPN6 (113444442): tyrosine-protein phosphatase non-receptor type 6 isoform X1 [K05697; EC 3.1.3.48]
- PTK2 (113446402): focal adhesion kinase 1 isoform X1 [K05725; EC 2.7.10.2]
- BCAR1 (113445305): breast cancer anti-estrogen resistance 1 [K05726]
- ATP2A3 (113441509): sarcoplasmic/endoplasmic reticulum calcium ATPase 3 [K05853; EC 7.2.2.10]
- 113453185: sarcoplasmic/endoplasmic reticulum calcium ATPase 2 [K05853; EC 7.2.2.10]
- CREB1 (113441014): cyclic AMP-responsive element-binding protein 1 [K05870]
- ADAM17 (113432968): disintegrin and metalloproteinase domain-containing protein 17 [K06059; EC 3.4.24.86]
- PLA2G15 (113445112): group XV phospholipase A2 [K06129; EC 3.1.1.5]
- 113436599: platelet glycoprotein 4-like [K06259]
- 113436617: platelet glycoprotein 4-like [K06259]
- 113450782: platelet glycoprotein 4-like isoform X1 [K06259]
- CD47 (113436383): leukocyte surface antigen CD47 isoform X1 [K06266]
- CD24 (113455258): signal transducer CD24-like [K06469]
- PECAM1 (113443091): platelet endothelial cell adhesion molecule isoform X1 [K06471]
- ITGAV (113434019): integrin alpha-V isoform X1 [K06487]
- ITGB3 (113447841): integrin beta-3 [K06493]
- BSG (113435340): basigin isoform X1 [K06535]
- SIRPA (113434267): tyrosine-protein phosphatase non-receptor type substrate 1 [K06551]
- ITGB5 (113441123): integrin beta 5 [K06588]
- ADAM10 (113442309): disintegrin and metalloproteinase domain-containing protein 10 isoform X1 [K06704; EC 3.4.24.81]
- 113439166: disintegrin and metalloproteinase domain-containing protein 9 [K06834; EC 3.4.24.-]
- ADAM9 (113445850): disintegrin and metalloproteinase domain-containing protein 9 [K06834; EC 3.4.24.-]
- 113446178: tyrosine-protein phosphatase non-receptor type 11-like isoform X1 [K07293; EC 3.1.3.48]
- PTPN11 (113448671): tyrosine-protein phosphatase non-receptor type 11 isoform X1 [K07293; EC 3.1.3.48]
- SLC2A1 (113449744): MFS transporter, SP family, solute carrier family 2 (facilitated glucose transporter), member 1 [K07299]
- RAB14 (113443764): Ras-related protein Rab-14 [K07881]
- RAB5A (113441268): Ras-related protein Rab-5A [K07887]
- RAB5B (113443148): Ras-related protein Rab-5B [K07888]
- RAB5C (113442988): Ras-related protein Rab-5C [K07889]
- 113443294: Ras-related protein Rab-7A [K07897; EC 3.6.5.2]
- RAB7A (113451988): Ras-related protein Rab-7A [K07897; EC 3.6.5.2]
- RAB7B (113446103): Ras-related protein Rab-7B [K07898]
- CALR3 (113434952): calreticulin-3 [K08057]
- 113440597: calreticulin-like [K08057]
- CALR (113446914): calreticulin [K08057]
- SLC16A1 (113444318): MFS transporter, MCT family, solute carrier family 16 (monocarboxylic acid transporters), member 1 [K08179]
- HIF1A (113435074): hypoxia-inducible factor 1 alpha [K08268]
- GPR132 (113435051): probable G-protein coupled receptor 132 [K08426]
- RXRA (113448479): retinoid X receptor alpha [K08524]
- PPARG (113452816): peroxisome proliferator-activated receptor gamma [K08530]
- NR1H2 (113442877): liver X receptor beta [K08535]
- NR1H3 (113441139): liver X receptor alpha [K08536]
- CPT1A (113440330): carnitine O-palmitoyltransferase 1, liver isoform [K08765; EC 2.3.1.21]
- CPT1C (113442883): carnitine O-palmitoyltransferase 1, liver isoform [K08765; EC 2.3.1.21]
- ARNT (113449242): aryl hydrocarbon receptor nuclear translocator [K09097]
- PBX1 (113438155): pre-B-cell leukemia transcription factor 1 [K09355]
- CEBPB (113434361): CCAAT/enhancer binding protein (C/EBP), beta [K10048]
- CH25H (113442764): cholesterol 25-hydroxylase [K10223; EC 1.14.99.38]
- SIRT1 (113445415): NAD-dependent protein deacetylase sirtuin-1 [K11411; EC 2.3.1.286]
- PTGS2 (113438049): prostaglandin G/H synthase 2 [K11987; EC 1.14.99.1]
- ELMO1 (113437320): engulfment and cell motility protein 1 [K12366]
- SGK1 (113439608): serum/glucocorticoid-regulated kinase 1 [K13302; EC 2.7.11.1]
- TGFB1 (113445961): transforming growth factor beta-1 [K13375]
- DOCK1 (113439188): dedicator of cytokinesis protein 1 [K13708]
- ATP8A1 (113435770): phospholipid-transporting ATPase [K14802; EC 7.6.2.1]
- ATP8A2 (113441767): phospholipid-transporting ATPase [K14802; EC 7.6.2.1]
- THBS1 (113442657): thrombospondin 1 [K16857]
- MFGE8 (113442040): lactadherin [K17253]
- NFATC2 (113434539): nuclear factor of activated T-cells, cytoplasmic 2 [K17332]
- NFATC3 (113445107): nuclear factor of activated T-cells, cytoplasmic 3 [K17333]
- NFATC4 (113450842): nuclear factor of activated T-cells, cytoplasmic 4 isoform X1 [K17334]
- DNMT3A (113441485): DNA (cytosine-5)-methyltransferase 3A [K17398; EC 2.1.1.37]
- STAB2 (113438082): stabilin-2 [K19013]
- STAB1 (113449816): stabilin-1 [K19020]
- ANO5 (113440168): anoctamin-5 [K19480]
- ANO3 (113440127): anoctamin-3 [K19498]
- ANO4 (113438246): anoctamin-4 [K19499]
- ANO6 (113446016): anoctamin-6 [K19500]
- ANO7 (113436820): anoctamin-7 [K19501]
- 113446197: anoctamin-7 [K19501]
- ANO9 (113440335): anoctamin-9 [K19503]
- CPT1B (113450644): carnitine O-palmitoyltransferase 1, muscle isoform [K19523; EC 2.3.1.21]
- TGFBRAP1 (113440813): vacuolar protein sorting-associated protein 3 [K20177]
- VPS8 (113436764): vacuolar protein sorting-associated protein 8 [K20178]
- VPS11 (113441879): vacuolar protein sorting-associated protein 11 [K20179]
- VPS16 (113450834): vacuolar protein sorting-associated protein 16 [K20180]
- VPS18 (113442452): vacuolar protein sorting-associated protein 18 [K20181]
- VPS33A (113448600): vacuolar protein sorting-associated protein 33A [K20182]
- VPS39 (113442198): Vam6/Vps39-like protein vacuolar protein sorting-associated protein 39 [K20183]
- VPS41 (113437327): vacuolar protein sorting-associated protein 41 [K20184]
- HAVCR2 (113433522): hepatitis A virus cellular receptor 2 [K20414]
- GULP1 (113434013): PTB domain-containing engulfment adapter protein 1 [K23285]
- SLC66A1L (113439722): solute carrier family 66 (lysosomal lysine-arginine transporter), member 1 [K23678]
- SLC66A1 (113450054): solute carrier family 66 (lysosomal lysine-arginine transporter), member 1 [K23678]
- MEGF10 (113438537): multiple epidermal growth factor-like domains protein 10 [K24068]
- MEGF11 (113442054): multiple epidermal growth factor-like domains protein 11 [K24068]
- SCARF1 (113450029): LOW QUALITY PROTEIN: scavenger receptor class F member 1 [K24318]
- XKR4 (113435422): XK-related protein 4/6/7 [K26811]
- XKR6 (113446327): XK-related protein 4/6/7 [K26811]
- XKR7 (113452799): XK-related protein 4/6/7 [K26811]
- XKR9 (113440034): XK-related protein 9 [K26814]
- ATP11B (113439735): phospholipid-transporting ATPase [K26934; EC 7.6.2.1]
- ATP11A (113441405): phospholipid-transporting ATPase [K26934; EC 7.6.2.1]
- ATP11C (113446851): phospholipid-transporting ATPase [K26934; EC 7.6.2.1]
- CDC50A (113432890): cell cycle control protein 50 [K26935]
- CDC50B (113445321): cell cycle control protein 50 [K26935]
